Sterol biosynthesis

Organism: Glycine max
Source: Plant Reactome R-GMA-1119370; GO: sterol biosynthetic process (GO:0016126)

Inferred computationally, by protein orthology, from the curated rice pathway; names of forms and residue numbers follow that pathway's proteins.

Part of: Secondary metabolism

Steps, following the curated links (steps without a link are placed after those that make their inputs):

1. (4alpha)-methyl-(5alpha)-ergosta-8,14,24(28)-trien-3beta-ol+NADPH->4alpha-methylfecosterol+NADP+
(4alpha)-methyl-(5alpha)-ergosta-8,14,24(28)-trien-3beta-ol + NADPH → 4alpha-methylfecosterol + NADP+
Takes place in: cytosol
Catalysed by: Homologues of delta14-sterol reductase (LOC_OS01G25189.1), Delta14-sterol reductase activity (EC 1.3.1.70)
Where:
  Homologues of delta14-sterol reductase (LOC_OS01G25189.1) = any of LOC100805994, GLYMA_10G065700
Followed by: step 2

2. 4alpha-methylfecosterol->24-methylenelophenol
4alpha-methylfecosterol → 24-methylenelophenol
Takes place in: cytosol
Catalysed by: Homologues of 3-beta-hydroxysteroid-Delta-isomerase (LOC_OS01G01369.1), cholestenol delta-isomerase activity (EC 5.3.3.5)
Where:
  24-methylenelophenol = 24-methylidenelophenol
  Homologues of 3-beta-hydroxysteroid-Delta-isomerase (LOC_OS01G01369.1) = any of LOC100305885, LOC100815125, LOC100783787, LOC100783250
Followed by: step 3

3. 24-methylenesterol C-methyltransferase
24-methylenelophenol + AdoMet → 24-ethylidenelophenol + AdoHcy
Takes place in: cytosol
Catalysed by: Homologues of C-methyltransferase (LOC_OS03G04340.1), 24-methylenesterol C-methyltransferase activity (EC 2.1.1.143)
Where:
  AdoMet = S-adenosyl-L-methionine zwitterion
  24-ethylidenelophenol = (Z)-24-ethylidenelophenol
  AdoHcy = S-adenosyl-L-homocysteine zwitterion
  Homologues of C-methyltransferase (LOC_OS03G04340.1) = any of SMT2-2, SMT2-1

4. Farnesyl-diphosphate farnesyltransferase
FAPP → PPi + PSQPP
Takes place in: cytosol
Catalysed by: Homologues of squalene synthetase (LOC_OS07G10130.1), obsolete farnesyl-diphosphate farnesyltransferase activity (EC 2.5.1.21)
Where:
  FAPP = 2-trans,6-trans-farnesyl diphosphate(3-)
  PSQPP = presqualene diphosphate
  Homologues of squalene synthetase (LOC_OS07G10130.1) = any of LOC547940, LOC100775983
Followed by: step 5

5. presqualene diphosphate+NAD(P)H->squalene+NAD(P)++diphosphate
PSQPP + NAD(P)H → SQNE + NAD(P)+ + PPi
Takes place in: cytosol
Catalysed by: Homologues of squalene synthetase (LOC_OS07G10130.1), obsolete farnesyl-diphosphate farnesyltransferase activity (EC 2.5.1.21)
Where:
  NAD(P)H = any of NADH, NADPH
  SQNE = squalene
  NAD(P)+ = any of NAD+, NADP+

6. Cycloartenol synthase
SQOX → cycloartenol
Takes place in: cytosol
Catalysed by: Homologues of cycloartenol synthase (LOC_OS11G18340.1), cycloartenol synthase activity (EC 5.4.99.8)
Where:
  SQOX = (S)-2,3-epoxysqualene
  Homologues of cycloartenol synthase (LOC_OS11G18340.1) = any of GLYMA_09G109500, GLYMA_03G121600
Followed by: step 7

7. S-adenosyl-L-methionine+cycloartenol->S-adenosyl-L-homocysteine+24-methylenecycloartenol
AdoMet + cycloartenol → AdoHcy + 24-methylenecycloartenol
Takes place in: cytosol
Catalysed by: Homologues of cycloartenol-C-24-methyltransferase 1 (LOC_OS07G10600.1), sterol 24-C-methyltransferase activity (EC 2.1.1.41)
Where:
  Homologues of cycloartenol-C-24-methyltransferase 1 (LOC_OS07G10600.1) = any of LOC548073, LOC100818061, LOC100796978, LOC100817534

8. 5-dehydro episterol+NADPH->24-methylenecholesterol+NADP+
5-dehydro episterol + NADPH → 24-methylenecholesterol + NADP+
Takes place in: cytosol
Catalysed by: LOC102659420, 7-dehydrocholesterol reductase activity (EC 1.3.1.21)

Participating genes (17): GLYMA_03G121600, GLYMA_09G109500, GLYMA_10G065700, LOC100305885, LOC100775983, LOC100783250, LOC100783787, LOC100796978, LOC100805994, LOC100815125, LOC100817534, LOC100818061, LOC102659420, LOC547940, LOC548073, SMT2-1, SMT2-2